# Bv1_019810_cgkm targets (part 6 of 7)

Organism: Beta vulgaris
Source: PlantRegMap
Method: promoter scan with the factor's binding motif, no further support

Genes with the motif in their promoter, continued:
Bv7_176480_tfoi, Bv7_176490_yuwm, Bv7_176510_ecpj, Bv7_176520_xwin, Bv7_176540_tyww, Bv7_176550_uysx, Bv7_176590_djww, Bv7_176600_pmfd, Bv7_176690_tifh, Bv7_176730_nrmd, Bv7_176731z2607, Bv7_176770_rsyi, Bv7_176780_srgi, Bv7_176830_aktj, Bv7_176850_adwu, Bv7_176860_dyfr, Bv7_176880_osta, Bv7_176890_nhfn, Bv7_176900_wjcc, Bv7_176930_rkzw, Bv7_176940_irqf, Bv7_176950_exwk, Bv7_177000_xkyq, Bv7_177040_pjmf, Bv7_177041z2614,
Bv7_177050_pmzt, Bv7_177060_azqq, Bv7_177100_jhyq, Bv7_177110_dcmt, Bv7_177120_psfp, Bv7_177130_ijxt, Bv7_177170_nacy, Bv7_177191z2618, Bv7_177200_rpmo, Bv7_177230_dtfh, Bv7_177240_zgpm, Bv7_177250_npuq, Bv7_177260_tufm, Bv7_177280_cxjf, Bv7_177290_jsme, Bv7_177291z2620, Bv7_177320_ayxw, Bv7_177330_jhay, Bv7_177361z2622, Bv7_177380_gphs, Bv7_177381z2624, Bv7_177381z2627, Bv7_177381z2631, Bv7_177391z2633, Bv7_177410_yzjh,
Bv7_177420_qnsu, Bv7_177440_hcaj, Bv7_177441z2634, Bv7_177471z2637, Bv7_177480_uona, Bv7_177500_nztn, Bv7_177510_ffme, Bv7_177540_emkr, Bv7_177560_okyd, Bv7_177590_ksaz, Bv7_177600_wgxg, Bv7_177610_kzmz, Bv7_177620_jcem, Bv7_177630_tcya, Bv7_177640_aesm, Bv7_177650_uhzs, Bv7_177670_ygfs, Bv7_177680_ufjh, Bv7_177720_rdku, Bv7_177740_zcug, Bv7_177760_timw, Bv7_177820_ggqo, Bv7_177850_copa, Bv7_177860_gzfm, Bv7_177870_mfrm,
Bv7_177900_udmo, Bv7_177910_cdct, Bv7_177920_rjka, Bv7_178010_pkis, Bv7_178030_xpot, Bv7_178050_meus, Bv7_178060_kmwj, Bv7_178080_ocxa, Bv7_178121z2641, Bv7_178130_dngz, Bv7_178160_maqt, Bv7_178170_nxgz, Bv7_178190_jznc, Bv7_178201z2643, Bv7_178210_cpiz, Bv7_178240_wqrn, Bv7_178241z2644, Bv7_178250_jhcf, Bv7_178260_krrw, Bv7_178270_zute, Bv7_178300_dxhn, Bv7_178310_tjgr, Bv7_178360_wgnf, Bv7_178500_eosp, Bv7_178570_rwjz,
Bv7_178580_waxn, Bv7_178610_pjor, Bv7_178640_yyqf, Bv7_178650_gnha, Bv7_178660_afxq, Bv7_178700_mioy, Bv7_178730_hrwd, Bv7_178740_ynzu, Bv7_178760_uron, Bv7_178770_mwgj, Bv7_178800_ftdz, Bv7_178810_exct, Bv7_178820_eohu, Bv7_178840_cuuc, Bv7_178850_ydce, Bv7_178880_ojmm, Bv7_178890_egns, Bv7_178900_yxoo, Bv7_178901z2655, Bv7_178910_dohw, Bv7_178930_gaco, Bv7_178940_gaua, Bv7_178950_symq, Bv7_178960_zmim, Bv7_178970_hwnc,
Bv7_178980_sehn, Bv7_179000_xsrk, Bv7_179020_ytue, Bv7_179030_omux, Bv7_179040_npnx, Bv7_179050_nrmz, Bv7_179060_gtmk, Bv7_179090_riyd, Bv7_179100_itjc, Bv7_179150_aspd, Bv7_179180_rkjz, Bv7_179200_hsqa, Bv7_179210_kzkq, Bv7_179220_afmk, Bv7_179250_rkam, Bv7_179260_jgzz, Bv7_179270_tieg, Bv7_179280_esqh, Bv7_179300_xigr, Bv7_179340_radm, Bv7_179350_izsr, Bv7_179360_azwj, Bv7_179380_grse, Bv7_179381z2658, Bv7_179400_uxaj,
Bv7_179411z2660, Bv7_179411z2661, Bv7_179490_ndcu, Bv7_179580_pnyz, Bv7_179610_tysn, Bv7_179620_cgmx, Bv7_179630_xghz, Bv7_179650_xmrk, Bv7_179670_wurk, Bv7_179680_cyoq, Bv7_179690_sdwa, Bv7_179710_ttrm, Bv7_179721z2669, Bv7_179740_ztyh, Bv7_179760_tmaj, Bv7_179770_znwf, Bv7_179790_jpht, Bv7_179820_fkwq, Bv7_179830_ytkf, Bv7_179840_mxct, Bv7_179850_gkgw, Bv7_179880_dsrz, Bv7_179890_zapo, Bv7_179900_aymk, Bv7_179910_nnep,
Bv7_179920_fifo, Bv7_179931z2671, Bv7_179931z2672, Bv7_179950_yosk, Bv7_180020_dtgp, Bv7_180040_fjcz, Bv7_180050_gsuk, Bv7_180090_oxsk, Bv7_180101z2678, Bv7_180101z2679, Bv7_180111z2680, Bv7_180111z2682, Bv7_180130_aywc, Bv7_180140_pcda, Bv7_180141z2683, Bv7_180150_wfno, Bv7_180180_wqjj, Bv7_180290_huja, Bv7_180390_yuwu, Bv7_180400_mhwt, Bv7_180420_osex, Bv7_180451z2685, Bv7_180490_qzij, Bv7_180491z2688, Bv7_180540_gszh,
Bv7_180550_gecx, Bv7_180551z2693, Bv7_180581z2694, Bv7_180610_eagc, Bv7_180651z2695, Bv7_180651z2696, Bv7_180680_krdf, Bv7_180700_emck, Bv7_180710_giyx, Bv7_180730_hwdi, Bv7_180740_skhs, Bv7_180741z2700, Bv7_180750_tnie, Bv7_180770_rgad, Bv7_180780_frty, Bv7_180810_wcdf, Bv7_180820_auit, Bv8_180860_edem, Bv8_180880_nnzc, Bv8_180900_cygy, Bv8_180930_hmdz, Bv8_180950_cidq, Bv8_180960_wszp, Bv8_180990_qomj, Bv8_181020_apin,
Bv8_181030_xssw, Bv8_181040_gqru, Bv8_181050_zejn, Bv8_181070_aqxe, Bv8_181080_zaxw, Bv8_181150_pemc, Bv8_181160_tcro, Bv8_181170_wacw, Bv8_181190_fjfh, Bv8_181260_rhyd, Bv8_181270_tfjt, Bv8_181290_syyn, Bv8_181330_qhoc, Bv8_181470_emae, Bv8_181480_tgwz, Bv8_181500_eudj, Bv8_181520_ujtx, Bv8_181530_fpga, Bv8_181540_uhgw, Bv8_181550_syhe, Bv8_181560_oycm, Bv8_181570_drqn, Bv8_181590_euaz, Bv8_181600_wckd, Bv8_181620_zhqa,
Bv8_181630_dttj, Bv8_181660_cxha, Bv8_181680_fsos, Bv8_181720_epze, Bv8_181741z2704, Bv8_181770_mesg, Bv8_181820_kpgd, Bv8_181830_rswj, Bv8_181840_oidf, Bv8_181880_cgpy, Bv8_181950_qyra, Bv8_182050_xadp, Bv8_182100_hsoh, Bv8_182120_wdjt, Bv8_182200_tgmq, Bv8_182220_noqg, Bv8_182240_kmxf, Bv8_182250_amkx, Bv8_182270_tdej, Bv8_182290_auwm, Bv8_182320_drtj, Bv8_182360_ajku, Bv8_182380_cpjk, Bv8_182400_onzq, Bv8_182410_opag,
Bv8_182420_kohg, Bv8_182450_hisu, Bv8_182520_pjdf, Bv8_182580_ugtj, Bv8_182590_swpc, Bv8_182620_hwpt, Bv8_182660_gzjr, Bv8_182670_eagm, Bv8_182680_iuha, Bv8_182700_fodo, Bv8_182770_pxks, Bv8_182800_kyga, Bv8_182810_pick, Bv8_182830_zktg, Bv8_182890_ghwm, Bv8_182900_gwqc, Bv8_182940_cqxp, Bv8_182990_afqo, Bv8_183000_wsix, Bv8_183020_yiko, Bv8_183030_maze, Bv8_183031z2708, Bv8_183040_oqud, Bv8_183100_jmyj, Bv8_183120_camk,
Bv8_183130_gfdt, Bv8_183140_ijch, Bv8_183150_otfp, Bv8_183220_jwww, Bv8_183240_pyss, Bv8_183300_jeif, Bv8_183330_tcon, Bv8_183390_mask, Bv8_183400_cwam, Bv8_183410_mkra, Bv8_183420_smmf, Bv8_183450_ycpw, Bv8_183460_crfu, Bv8_183480_emcq, Bv8_183490_kzpp, Bv8_183510_sjzp, Bv8_183540_oghw, Bv8_183560_pofo, Bv8_183570_semg, Bv8_183580_njos, Bv8_183610_cnzg, Bv8_183640_szyh, Bv8_183660_jrnz, Bv8_183670_ymne, Bv8_183700_zsqt,
Bv8_183730_khaj, Bv8_183750_xqhr, Bv8_183800_eqkn, Bv8_183960_tfxc, Bv8_183990_kkar, Bv8_183991z2714, Bv8_184030_jrhu, Bv8_184110_njkc, Bv8_184120_fnjz, Bv8_184130_kpyd, Bv8_184140_peou, Bv8_184170_yijw, Bv8_184210_wnzz, Bv8_184230_jmho, Bv8_184260_wumg, Bv8_184280_guso, Bv8_184290_nogz, Bv8_184310_dmiu, Bv8_184330_iuam, Bv8_184340_ctms, Bv8_184350_jnge, Bv8_184360_ryex, Bv8_184370_qkht, Bv8_184380_zguo, Bv8_184410_acpy,
Bv8_184421z2720, Bv8_184430_oiec, Bv8_184440_pkqd, Bv8_184450_xrsh, Bv8_184460_orco, Bv8_184470_cwen, Bv8_184500_zzgu, Bv8_184510_jeja, Bv8_184640_rhoc, Bv8_184680_hfws, Bv8_184700_kzzh, Bv8_184720_kdoj, Bv8_184730_ojtd, Bv8_184740_hxhg, Bv8_184750_sczi, Bv8_184810_schf, Bv8_184840_snsh, Bv8_184980_fwqq, Bv8_184990_tjiw, Bv8_185010_gksh, Bv8_185050_wmqk, Bv8_185090_jedc, Bv8_185120_ngyr, Bv8_185130_szyf, Bv8_185180_riri,
Bv8_185190_wyik, Bv8_185220_npsn, Bv8_185250_oakx, Bv8_185270_uncg, Bv8_185280_aakm, Bv8_185290_ppks, Bv8_185300_wndh, Bv8_185310_ctst, Bv8_185350_coot, Bv8_185360_aafo, Bv8_185370_sqks, Bv8_185390_yzry, Bv8_185430_exsc, Bv8_185450_pqck, Bv8_185460_xigt, Bv8_185461z2730, Bv8_185490_otdo, Bv8_185500_kafk, Bv8_185560_ixfj, Bv8_185590_kjww, Bv8_185610_gffg, Bv8_185620_yfhe, Bv8_185630_rcmx, Bv8_185690_dmut, Bv8_185710_ohui,
Bv8_185750_fpgf, Bv8_185810_kdqu, Bv8_185820_cggz, Bv8_185850_kohn, Bv8_185890_zeym, Bv8_185910_muwq, Bv8_185940_xmhg, Bv8_185950_rpwf, Bv8_185951z2737, Bv8_185970_hkyh, Bv8_186000_dpty, Bv8_186020_dxkg, Bv8_186040_icfy, Bv8_186080_teto, Bv8_186100_oxxt, Bv8_186140_dinp, Bv8_186200_nsez, Bv8_186220_smue, Bv8_186240_gpna, Bv8_186260_zefw, Bv8_186280_dhxf, Bv8_186290_ihzi, Bv8_186300_wzfe, Bv8_186310_fyan, Bv8_186311z2740,
Bv8_186360_okkj, Bv8_186380_uoor, Bv8_186390_phgg, Bv8_186470_wnam, Bv8_186500_dkta, Bv8_186590_nhea, Bv8_186621z2745, Bv8_186650_iaui, Bv8_186660_wsdu, Bv8_186680_fswh, Bv8_186690_yagj, Bv8_186700_yijx, Bv8_186710_tfad, Bv8_186720_sdhx, Bv8_186750_ihyw, Bv8_186790_xmxt, Bv8_186800_effo, Bv8_186851z2749, Bv8_186860_zhuu, Bv8_186990_unrr, Bv8_187010_hpgm, Bv8_187011z2755, Bv8_187051z2759, Bv8_187100_jjtx, Bv8_187110_cowx,
Bv8_187141z2760, Bv8_187150_ntzf, Bv8_187190_wiuw, Bv8_187210_fzkc, Bv8_187240_yzph, Bv8_187250_hseo, Bv8_187251z2764, Bv8_187270_wriz, Bv8_187300_ozks, Bv8_187320_jypn, Bv8_187340_kfht, Bv8_187350_jzap, Bv8_187351z2769, Bv8_187360_ytit, Bv8_187370_xzou, Bv8_187380_arjr, Bv8_187390_kazr, Bv8_187391z2773, Bv8_187420_pgzn, Bv8_187431z2776, Bv8_187500_zong, Bv8_187511z2779, Bv8_187550_spha, Bv8_187561z2780, Bv8_187581z2782,
Bv8_187590_wmgy, Bv8_187620_qwia, Bv8_187631z2786, Bv8_187631z2787, Bv8_187631z2790, Bv8_187640_omsy, Bv8_187651z2792, Bv8_187660_zyci, Bv8_187670_auze, Bv8_187710_ezen, Bv8_187711z2797, Bv8_187720_ahch, Bv8_187721z2798, Bv8_187730_irsf, Bv8_187740_rraa, Bv8_187750_kimq, Bv8_187781z2799, Bv8_187850_yega, Bv8_187860_qdkt, Bv8_187861z2800, Bv8_187870_rmex, Bv8_187880_ztwo, Bv8_187891z2802, Bv8_187900_xsch, Bv8_187910_woqj,
Bv8_187950_ztpi, Bv8_187951z2807, Bv8_187960_ppsf, Bv8_187970_taqm, Bv8_187971z2808, Bv8_187980_dmti, Bv8_187990_zxui, Bv8_187991z2809, Bv8_187991z2810, Bv8_188000_hmdd, Bv8_188001z2812, Bv8_188010_ypde, Bv8_188011z2813, Bv8_188031z2816, Bv8_188041z2817, Bv8_188050_ttuw, Bv8_188051z2819, Bv8_188080_ayia, Bv8_188100_npza, Bv8_188110_mcho, Bv8_188121z2822, Bv8_188121z2823, Bv8_188130_uqyq, Bv8_188141z2824, Bv8_188210_uujd,
Bv8_188240_hajk, Bv8_188280_zqur, Bv8_188310_mhzu, Bv8_188320_rief, Bv8_188330_dgxr, Bv8_188340_fiwo, Bv8_188360_eyzm, Bv8_188400_otup, Bv8_188410_auwu, Bv8_188411z2828, Bv8_188411z2829, Bv8_188421z2835, Bv8_188430_iqnu, Bv8_188441z2839, Bv8_188481z2841, Bv8_188490_iywu, Bv8_188500_rtqy, Bv8_188510_cedu, Bv8_188540_qzxw, Bv8_188550_ofgn, Bv8_188580_kzwf, Bv8_188600_ctnt, Bv8_188620_zsor, Bv8_188640_ngte, Bv8_188650_ocej,
Bv8_188660_cozx, Bv8_188670_muyj, Bv8_188680_ihts, Bv8_188690_qwuj, Bv8_188710_gcgj, Bv8_188750_yfuq, Bv8_188760_mjap, Bv8_188761z2849, Bv8_188770_fhez, Bv8_188780_qhoq, Bv8_188820_pifa, Bv8_188840_mkmm, Bv8_188850_epef, Bv8_188870_wnud, Bv8_188900_kgzg, Bv8_188940_zzzp, Bv8_188960_tmqu, Bv8_188970_ozrx, Bv8_189040_gauu, Bv8_189041z2856, Bv8_189050_fhsm, Bv8_189071z2858, Bv8_189130_orsr, Bv8_189170_esds, Bv8_189180_fing,
Bv8_189220_fmgy, Bv8_189250_dxcj, Bv8_189260_ahgc, Bv8_189270_mezy, Bv8_189301z2867, Bv8_189330_qdfi, Bv8_189390_swrs, Bv8_189430_iiqo, Bv8_189451z2873, Bv8_189460_nsct, Bv8_189470_rehx, Bv8_189480_coem, Bv8_189490_cgmn, Bv8_189510_fwjo, Bv8_189550_caik, Bv8_189551z2878, Bv8_189610_gzmf, Bv8_189660_pqak, Bv8_189680_kita, Bv8_189690_oyke, Bv8_189721z2882, Bv8_189730_pswy, Bv8_189750_honk, Bv8_189751z2885, Bv8_189770_rirw,
Bv8_189780_acsy, Bv8_189781z2890, Bv8_189790_rwhp, Bv8_189811z2892, Bv8_189820_tpit, Bv8_189850_xiwp, Bv8_189890_nhiz, Bv8_189960_jkrc, Bv8_190020_itrg, Bv8_190030_tehe, Bv8_190060_osyg, Bv8_190090_zwgp, Bv8_190110_rmza, Bv8_190120_uxum, Bv8_190150_kkqk, Bv8_190160_ecxq, Bv8_190180_ktgn, Bv8_190190_jand, Bv8_190220_wrie, Bv8_190230_jxhi, Bv8_190240_fwun, Bv8_190250_nxyi, Bv8_190290_tyoi, Bv8_190310_kiig, Bv8_190320_dcea,
Bv8_190330_wnnk, Bv8_190331z2900, Bv8_190331z2901, Bv8_190331z2904, Bv8_190340_eqhx, Bv8_190350_qmcx, Bv8_190370_xsxe, Bv8_190390_sszj, Bv8_190460_kyrm, Bv8_190480_ddzp, Bv8_190510_hnhm, Bv8_190530_fprr, Bv8_190540_deei, Bv8_190570_nmyq, Bv8_190580_thuy, Bv8_190590_hnzn, Bv8_190630_ogus, Bv8_190650_zzhs, Bv8_190690_smpi, Bv8_190750_qukn, Bv8_190780_dqjy, Bv8_190800_ywdg, Bv8_190810_ycgx, Bv8_190830_huom, Bv8_190910_kdwr,
Bv8_191030_wero, Bv8_191050_msor, Bv8_191080_zfdo, Bv8_191090_uxhh, Bv8_191110_kfqo, Bv8_191120_rwmn, Bv8_191140_ytsx, Bv8_191150_rxjw, Bv8_191160_aguf, Bv8_191240_hiik, Bv8_191250_pnor, Bv8_191260_kdgk, Bv8_191290_cxdf, Bv8_191310_njio, Bv8_191320_wyfa, Bv8_191370_hhak, Bv8_191400_nexe, Bv8_191460_hdar, Bv8_191470_xzxd, Bv8_191480_yepp, Bv8_191490_frfj, Bv8_191530_yxnz, Bv8_191540_zwaw, Bv8_191570_gpuc, Bv8_191580_mswo,
Bv8_191600_erxz, Bv8_191610_dhfg, Bv8_191670_hekr, Bv8_191690_womg, Bv8_191700_ekyr, Bv8_191720_rffy, Bv8_191730_apzg, Bv8_191760_rhxh, Bv8_191770_qmen, Bv8_191780_xjma, Bv8_191791z2916, Bv8_191810_uewr, Bv8_191850_yunr, Bv8_191860_nfed, Bv8_191890_zdcr, Bv8_191900_ootj, Bv8_191910_foxq, Bv8_191920_uxfr, Bv8_191930_wtfe, Bv8_191950_cokp, Bv8_191980_qwhh, Bv8_192010_zzqn, Bv8_192030_ewyf, Bv8_192070_oafi, Bv8_192100_tpgf,
Bv8_192110_ydxo, Bv8_192120_gcrt, Bv8_192210_tktu, Bv8_192230_zgwy, Bv8_192260_mjzp, Bv8_192290_yrzr, Bv8_192300_qdso, Bv8_192330_uxda, Bv8_192340_gejc, Bv8_192380_nawf, Bv8_192390_khum, Bv8_192400_wuit, Bv8_192420_fwxw, Bv8_192430_rysg, Bv8_192470_chsm, Bv8_192490_aptk, Bv8_192500_huzg, Bv8_192530_dshp, Bv8_192540_jktu, Bv8_192550_ewce, Bv8_192580_zyne, Bv8_192610_ksfh, Bv8_192630_anyr, Bv8_192640_zmkx, Bv8_192650_pusu,
Bv8_192660_rjnj, Bv8_192700_efpe, Bv8_192730_acrr, Bv8_192740_xrrc, Bv8_192780_wkip, Bv8_192781z2923, Bv8_192790_izem, Bv8_192800_rntx, Bv8_192820_kcsn, Bv8_192830_xqrx, Bv8_192840_jnth, Bv8_192850_anat, Bv8_192860_jxyz, Bv8_192870_sxer, Bv8_192900_ktya, Bv8_192920_rkwh, Bv8_192950_uimu, Bv8_192970_kiiz, Bv8_193000_jmzj, Bv8_193010_yixe, Bv8_193020_mqet, Bv8_193050_rpcp, Bv8_193110_hnuk, Bv8_193120_jkgz, Bv8_193140_mtak,
Bv8_193150_stck, Bv8_193160_xqcs, Bv8_193170_cnng, Bv8_193250_cips, Bv8_193290_shhq, Bv8_193320_sxin, Bv8_193330_uyjt, Bv8_193340_ueca, Bv8_193360_roco, Bv8_193370_seom, Bv8_193400_amox, Bv8_193430_icss, Bv8_193440_wign, Bv8_193450_doak, Bv8_193470_ezfs, Bv8_193490_muhf, Bv8_193500_exqs, Bv8_193510_ekpr, Bv8_193520_xmno, Bv8_193570_nkfe, Bv8_193590_rnqi, Bv8_193610_xgom, Bv8_193620_qqxn, Bv8_193640_gopu, Bv8_193670_nfqz,
Bv8_193700_oayw, Bv8_193701z2930, Bv8_193730_jwiu, Bv8_193760_nohh, Bv8_193770_pdxg, Bv8_193780_qoko, Bv8_193790_xrnh, Bv8_193810_nuih, Bv8_193830_nked, Bv8_193850_jacx, Bv8_193920_wipw, Bv8_193960_xyau, Bv8_194010_psrm, Bv8_194060_eeyd, Bv8_194070_nnse, Bv8_194090_xdfh, Bv8_194110_xjnu, Bv8_194130_iyda, Bv8_194200_tpei, Bv8_194230_twcz, Bv8_194250_uiqm, Bv8_194270_pgiq, Bv8_194280_qtnq, Bv8_194290_cqmc, Bv8_194350_qphr,
Bv8_194370_xaed, Bv8_194430_ppia, Bv8_194440_fyne, Bv8_194450_rkme, Bv8_194470_hcmr, Bv8_194500_gddo, Bv8_194520_eojt, Bv8_194530_eonu, Bv8_194540_xtuw, Bv8_194570_twcr, Bv8_194640_twjq, Bv8_194650_ymjn, Bv8_194720_ktpf, Bv8_194800_rhkg, Bv8_194830_zidu, Bv8_194840_hinj, Bv8_194850_rqtm, Bv8_194860_pdwx, Bv8_194910_ioxo, Bv8_194940_kcmh, Bv8_194950_nkxm, Bv8_194960_rsse, Bv8_194980_twac, Bv8_195000_zmad, Bv8_195030_xfag,
Bv8_195060_aerq, Bv8_195090_ncfi, Bv8_195100_fnni, Bv8_195180_nson, Bv8_195190_oipq, Bv8_195240_dpnt, Bv8_195250_eeyi, Bv8_195260_ywgq, Bv8_195270_nhxe, Bv8_195290_rsmg, Bv8_195330_sorc, Bv8_195340_ndws, Bv8_195350_qjaj, Bv8_195400_mhad, Bv8_195410_iqhg, Bv8_195470_uykj, Bv8_195480_umzi, Bv8_195490_fzee, Bv8_195510_znis, Bv8_195520_xhix, Bv8_195530_sxjq, Bv8_195550_zfgu, Bv8_195640_njig, Bv8_195660_pnxf, Bv8_195690_yyua,
Bv8_195710_nkmo, Bv8_195760_hkif, Bv8_195830_tsxr, Bv8_195850_giqy, Bv8_195960_gjkj, Bv8_195990_ukay, Bv8_196000_myhn, Bv8_196020_xzwq, Bv8_196030_asri, Bv8_196040_cern, Bv8_196050_jfue, Bv8_196070_ppwp, Bv8_196080_czmg, Bv8_196090_gcdg, Bv8_196100_yucp, Bv8_196110_cfkc, Bv8_196130_qeeq, Bv8_196140_ufke, Bv8_196170_eqiw, Bv8_196210_eqzj, Bv8_196220_fuaa, Bv8_196240_smnc, Bv8_196250_rxmu, Bv8_196260_ukur, Bv8_196280_fzrz,
Bv8_196310_nqjr, Bv8_196320_mwqt, Bv8_196330_gujm, Bv8_196340_onrf, Bv8_196350_pmrj, Bv8_196370_sirh, Bv8_196390_xony, Bv8_196400_omxo, Bv8_196420_nanq, Bv8_196430_kwiu, Bv8_196450_udgo, Bv8_196481z2939, Bv8_196490_zdye, Bv8_196510_whnd, Bv8_196540_tgwd, Bv8_196550_kziz, Bv8_196580_qukp, Bv8_196610_tghy, Bv8_196640_uznx, Bv8_196660_ikud, Bv8_196670_ezcs, Bv8_196710_htno, Bv8_196720_afpe, Bv8_196740_cdgh, Bv8_196750_hqcg,
Bv8_196780_gare, Bv8_196790_dpga, Bv8_196830_edgs, Bv8_196840_quuj, Bv8_196880_fmws, Bv8_196930_ypqt, Bv8_196940_rtcu, Bv8_196950_wdrr, Bv8_196970_eprr, Bv8_196990_guwj, Bv8_197040_ozas, Bv8_197060_nehz, Bv8_197080_ncun, Bv8_197110_usdh, Bv8_197120_adyu, Bv8_197140_dtot, Bv8_197150_tysy, Bv8_197250_xooq, Bv8_197390_cxci, Bv8_197400_guce, Bv8_197410_mpdj, Bv8_197420_sect, Bv8_197440_jnqo, Bv8_197480_ufhd, Bv8_197500_kict,
Bv8_197520_dxie, Bv8_197530_spet, Bv8_197570_dwmy, Bv8_197600_wfpy, Bv8_197610_twij, Bv8_197620_cngg, Bv8_197630_nuix, Bv8_197660_migp, Bv8_197690_cgew, Bv8_197710_arcc, Bv8_197720_fpjn, Bv8_197740_kacq, Bv8_197800_ctao, Bv8_197830_dimm, Bv8_197850_tdfd, Bv8_197860_wehf, Bv8_197880_wfum, Bv8_197920_ekmt, Bv8_197960_xmqm, Bv8_197970_cpyp, Bv8_197980_kyex, Bv8_198010_iscp, Bv8_198020_edty, Bv8_198030_nykx, Bv8_198040_icon,
Bv8_198050_womm, Bv8_198060_czuu, Bv8_198070_ndtq, Bv8_198080_adqq, Bv8_198100_cgfo, Bv8_198120_tgme, Bv8_198160_ypsg, Bv8_198180_uzec, Bv8_198190_eanw, Bv8_198200_ajgc, Bv8_198210_szdr, Bv8_198230_iyym, Bv8_198260_fjtf, Bv8_198290_mtkj, Bv8_198300_kocx, Bv8_198320_rdfa, Bv8_198340_syfe, Bv8_198370_pqfr, Bv8_198390_oafh, Bv8_198400_xdmy, Bv8_198470_dncf, Bv8_198490_jydq, Bv8_198500_ucha, Bv8_198530_exqd, Bv8_198560_hgot,
Bv8_198570_hrmf, Bv8_198580_jxwi, Bv8_198600_xyem, Bv8_198610_rfoi, Bv8_198620_mxzc, Bv8_198640_poqu, Bv8_198690_ehns, Bv8_198700_cssz, Bv8_198710_frcp, Bv8_198730_khqq, Bv8_198740_ezix, Bv8_198780_ouzp, Bv8_198790_fcma, Bv8_198850_yjyh, Bv8_198860_ncni, Bv8_198890_aytc, Bv8_198920_rnki, Bv8_198930_sohu, Bv8_198940_drws, Bv8_198980_esye, Bv8_199010_hfkh, Bv8_199050_irsw, Bv8_199060_znkf, Bv8_199100_krhj, Bv8_199110_cuct,
Bv8_199120_xwzj, Bv8_199160_uneq, Bv8_199190_fyks, Bv8_199200_uhmq, Bv8_199201z2944, Bv8_199220_jgpr, Bv8_199240_fhya, Bv8_199340_zxjy, Bv8_199370_ouqu, Bv8_199410_qtcg, Bv8_199440_kipn, Bv8_199451z2948, Bv8_199470_qmpw, Bv8_199480_hepe, Bv8_199481z2949, Bv8_199510_gohw, Bv8_199520_sjwr, Bv8_199530_hdrr, Bv8_199540_tmgz, Bv8_199550_wcqj, Bv8_199570_xkzo, Bv8_199580_esia, Bv8_199690_qzoq, Bv8_199710_eghy, Bv8_199750_tdym,
Bv8_199760_djrd, Bv8_199780_yqtz, Bv8_199790_stmg, Bv8_199820_nuei, Bv8_199830_hjkp, Bv8_199841z2950, Bv8_199910_tqwf, Bv8_199920_tgst, Bv8_199950_yocm, Bv8_199960_acjr, Bv8_200020_ixqa, Bv8_200030_pkyf, Bv8_200050_eatn, Bv8_200060_ohoa, Bv8_200070_fqcz, Bv8_200080_ieqp, Bv8_200090_inix, Bv8_200101z2951, Bv8_200140_nwdg, Bv8_200160_trnm, Bv8_200210_uzdz, Bv8_200270_rdid, Bv8_200281z2955, Bv8_200290_ujgk, Bv8_200301z2956,
Bv8_200310_hrqa, Bv8_200390_emfd, Bv8_200410_usng, Bv8_200420_xmdu, Bv8_200440_zdud, Bv8_200470_yxrw, Bv8_200520_fsti, Bv8_200540_naog, Bv8_200550_susx, Bv8_200571z2958, Bv8_200580_izyn, Bv8_200600_tnwo, Bv8_200640_gedm, Bv8_200680_gmst, Bv8_200701z2963, Bv8_200701z2964, Bv8_200710_rjek, Bv8_200720_dyyk, Bv8_200730_hgod, Bv8_200731z2967, Bv8_200750_cpfn, Bv8_200751z2968, Bv8_200761z2969, Bv8_200770_tois, Bv8_200840_giwx,
Bv8_200850_ayqu, Bv8_200860_anyg, Bv8_200900_aouq, Bv8_200960_gasq, Bv8_200961z2973, Bv8_200980_ojda, Bv8_201000_ixxd, Bv8_201010_msxo, Bv8_201011z2974, Bv8_201030_coay, Bv8_201070_sxhr, Bv8_201100_gtcu, Bv8_201110_mqon, Bv8_201111z2980, Bv8_201120_ctwd, Bv8_201130_imok, Bv8_201131z2982, Bv8_201131z2983, Bv8_201140_nnwd, Bv8_201171z2984, Bv8_201181z2989, Bv8_201200_fgfn, Bv8_201220_hxfs, Bv8_201230_rrqs, Bv8_201290_njja,
Bv8_201310_kwte, Bv8_201320_uhez, Bv8_201340_erhu, Bv8_201370_azqe, Bv8_201380_mggo, Bv8_201400_nmoy, Bv8_201450_wmys, Bv8_201480_kzyq, Bv8_201520_txif, Bv8_201561z2990, Bv8_201570_nkzk, Bv8_201610_mjwh, Bv8_201670_oaqg, Bv8_201680_epqi, Bv8_201681z2995, Bv8_201690_zahi, Bv8_201701z2997, Bv8_201720_nrge, Bv8_201730_udir, Bv8_201740_xxhc, Bv8_201770_ekdo, Bv8_201810_qdzz, Bv8_201860_sdcm, Bv8_201870_cxod, Bv8_201880_wqtc,
Bv8_201900_eroi, Bv8_201920_dagc, Bv8_201921z2999, Bv8_201961z3002, Bv8_201961z3004, Bv8_201971z3007, Bv8_201980_emdc, Bv8_202030_xrow, Bv8_202031z3009, Bv8_202050_zetn, Bv8_202090_scii, Bv8_202110_ueam, Bv8_202150_rqoa, Bv8_202160_mcum, Bv8_202170_qmjz, Bv8_202190_setk, Bv8_202200_dwet, Bv9_202220_ncoq, Bv9_202230_wjfe, Bv9_202250_somr, Bv9_202280_teyt, Bv9_202300_nofw, Bv9_202360_xyom, Bv9_202370_fcup, Bv9_202380_qpxr,
Bv9_202410_rmgh, Bv9_202440_tnoz, Bv9_202450_cuiz, Bv9_202461z3013, Bv9_202470_poeu, Bv9_202480_rpzd, Bv9_202510_nigr, Bv9_202530_pifg, Bv9_202540_dedp, Bv9_202550_xoqp, Bv9_202570_xpft, Bv9_202660_nstj, Bv9_202670_ampt, Bv9_202680_nqhq, Bv9_202700_huxy, Bv9_202710_keyx, Bv9_202740_phwc, Bv9_202810_tkzg, Bv9_202830_skne, Bv9_202860_gwaj, Bv9_202870_yetx, Bv9_202880_iiwa, Bv9_202900_ucku, Bv9_202920_taet, Bv9_202930_cgrp,
Bv9_202950_rner, Bv9_203000_cxiz, Bv9_203020_ncgt, Bv9_203030_zwhf, Bv9_203040_rzof, Bv9_203050_uiqh, Bv9_203060_rnop, Bv9_203070_njox, Bv9_203080_djdz, Bv9_203110_zafm, Bv9_203180_ajin, Bv9_203210_pypp, Bv9_203220_ehzd, Bv9_203240_qoku, Bv9_203270_edsz, Bv9_203290_yzmh, Bv9_203310_xyni, Bv9_203320_dhma, Bv9_203400_hmut, Bv9_203411z3018, Bv9_203420_utym, Bv9_203440_sggq, Bv9_203441z3019, Bv9_203450_hpcm, Bv9_203490_sfsf,
Bv9_203500_jrio, Bv9_203510_ixkh, Bv9_203520_yopo, Bv9_203530_ndnt, Bv9_203540_koap, Bv9_203581z3021, Bv9_203610_dkoq, Bv9_203650_pnfz, Bv9_203660_eijp, Bv9_203700_sfpc, Bv9_203710_siot, Bv9_203740_qpxp, Bv9_203810_pcsz, Bv9_203840_mafo, Bv9_203850_oecz, Bv9_203890_ffyh, Bv9_203900_hfrn, Bv9_203920_xdop, Bv9_203950_yfks, Bv9_203980_yzjw, Bv9_204040_uouf, Bv9_204050_pqhg, Bv9_204060_egge, Bv9_204080_ycwh, Bv9_204090_anas,
Bv9_204100_aypi, Bv9_204110_nieu, Bv9_204140_wqhs, Bv9_204151z3025, Bv9_204170_uyyw, Bv9_204190_orfw, Bv9_204210_pmor, Bv9_204220_gdtf, Bv9_204230_mpjp, Bv9_204270_gozj, Bv9_204360_saom, Bv9_204400_rgmf, Bv9_204431z3027, Bv9_204560_tcci, Bv9_204570_ecmt, Bv9_204630_ksnw, Bv9_204680_csak, Bv9_204710_xrdc, Bv9_204750_oqwn, Bv9_204760_iuup, Bv9_204770_wssg, Bv9_204780_rajo, Bv9_204810_fain, Bv9_204821z3032, Bv9_204831z3033,
Bv9_204850_hapw, Bv9_204860_whom, Bv9_204870_qdsa, Bv9_204890_oisa, Bv9_204900_sssg, Bv9_204911z3038, Bv9_204940_assn, Bv9_204950_xmir, Bv9_204960_kqjt, Bv9_204970_krwo, Bv9_204991z3040, Bv9_204991z3041, Bv9_205000_rxuk, Bv9_205020_phfn, Bv9_205021z3043, Bv9_205040_gseg, Bv9_205051z3046, Bv9_205060_ocie, Bv9_205070_teyy, Bv9_205080_mneh, Bv9_205130_yfap, Bv9_205131z3049, Bv9_205131z3050, Bv9_205140_hpff, Bv9_205170_qjde,
Bv9_205190_dxpd, Bv9_205191z3051, Bv9_205200_smkq, Bv9_205210_rktd, Bv9_205230_uggx, Bv9_205240_sder, Bv9_205250_smto, Bv9_205260_hgen, Bv9_205280_dwep, Bv9_205290_aeph, Bv9_205300_owdw, Bv9_205330_redy, Bv9_205350_tnse, Bv9_205361z3056, Bv9_205370_jrqh, Bv9_205380_pzcg, Bv9_205390_jdzu, Bv9_205430_jkwh, Bv9_205510_opra, Bv9_205550_jcny, Bv9_205560_npri, Bv9_205630_dnpc, Bv9_205660_jhqe, Bv9_205700_rggr, Bv9_205720_mkog,
Bv9_205740_xppn, Bv9_205810_geen, Bv9_205830_mpni, Bv9_205850_sofh, Bv9_205870_uzrz, Bv9_205880_qpgc, Bv9_205920_axss, Bv9_205930_zwcx, Bv9_205940_suxt, Bv9_205950_eijr, Bv9_205951z3062, Bv9_205970_fgkj, Bv9_205980_xriw, Bv9_205991z3063, Bv9_206020_orun, Bv9_206030_ydrt, Bv9_206080_taru, Bv9_206110_oaka, Bv9_206130_nhjc, Bv9_206140_tayh, Bv9_206170_reor, Bv9_206250_aktg, Bv9_206290_issz, Bv9_206300_yiew, Bv9_206310_ipdx,
Bv9_206320_goii, Bv9_206360_oyao, Bv9_206450_fzqu, Bv9_206510_unri, Bv9_206550_rqgr, Bv9_206560_rgug, Bv9_206570_teyr, Bv9_206580_agtp, Bv9_206590_iagq, Bv9_206620_zpho, Bv9_206650_rmjd, Bv9_206700_sciy, Bv9_206771z3075, Bv9_206780_haeh, Bv9_206820_xpqo, Bv9_206840_yhuz, Bv9_206860_sike, Bv9_206880_rowz, Bv9_206890_mksn, Bv9_206920_kkqt, Bv9_206930_ritx, Bv9_206940_fsam, Bv9_206950_yrsx, Bv9_206990_njce, Bv9_207010_feqc,
Bv9_207011z3084, Bv9_207011z3085, Bv9_207030_msea, Bv9_207050_hwdc, Bv9_207051z3087, Bv9_207070_tnaw, Bv9_207090_mxyr, Bv9_207100_waxj, Bv9_207110_ajcm, Bv9_207120_yuza, Bv9_207131z3092, Bv9_207160_wwqm, Bv9_207161z3093, Bv9_207180_eqzc, Bv9_207190_tztk, Bv9_207240_cnix, Bv9_207251z3099, Bv9_207260_kiyi, Bv9_207270_nqdx, Bv9_207280_czqe, Bv9_207290_ycqo, Bv9_207300_sihu, Bv9_207310_dnmp, Bv9_207330_qmjf, Bv9_207341z3101,
Bv9_207360_tggr, Bv9_207380_jxxy, Bv9_207420_eind, Bv9_207480_tipq, Bv9_207541z3113, Bv9_207550_swfh, Bv9_207570_epcu, Bv9_207611z3119, Bv9_207621z3121, Bv9_207621z3122, Bv9_207621z3123, Bv9_207680_pooh, Bv9_207681z3125, Bv9_207700_kcqy, Bv9_207720_jnnq, Bv9_207761z3129, Bv9_207780_srxh, Bv9_207800_fcgn, Bv9_207820_hxjx, Bv9_207821z3131, Bv9_207830_hxcw, Bv9_207870_goyq, Bv9_207900_oemf, Bv9_207910_aacc, Bv9_207911z3137,
Bv9_207930_xjzk, Bv9_207950_ixem, Bv9_207951z3139, Bv9_207960_fpfc, Bv9_207970_zpmp, Bv9_208010_isqd, Bv9_208020_msix, Bv9_208030_rhry, Bv9_208040_cuij, Bv9_208050_zwcg, Bv9_208120_fmms, Bv9_208130_euhx, Bv9_208180_tucu, Bv9_208190_efdx, Bv9_208211z3146, Bv9_208220_dkcc, Bv9_208221z3148, Bv9_208231z3149, Bv9_208270_rwww, Bv9_208290_aypw, Bv9_208300_fcfp, Bv9_208311z3153, Bv9_208321z3154, Bv9_208330_atca, Bv9_208340_cujq,
Bv9_208361z3157, Bv9_208400_csia, Bv9_208410_gzqk, Bv9_208430_rxmp, Bv9_208431z3162, Bv9_208440_dmeh, Bv9_208441z3163, Bv9_208470_rzju, Bv9_208500_wezj, Bv9_208510_iump, Bv9_208520_infj, Bv9_208580_opnz, Bv9_208590_puum, Bv9_208591z3165, Bv9_208600_rmfp, Bv9_208630_wzxd, Bv9_208640_uitw, Bv9_208651z3168, Bv9_208661z3172, Bv9_208680_dutx, Bv9_208720_nxpf, Bv9_208730_enkq, Bv9_208770_iwkr, Bv9_208790_jwot, Bv9_208791z3176,
Bv9_208820_amyc, Bv9_208830_hmyc, Bv9_208841z3178, Bv9_208860_ygmw, Bv9_208861z3179, Bv9_208870_ajdm, Bv9_208900_gijo, Bv9_208910_sgcp, Bv9_208920_ueiu, Bv9_208921z3180, Bv9_208930_krcq, Bv9_208950_wdgr, Bv9_208980_dywi, Bv9_208990_gyxr, Bv9_209000_fazn, Bv9_209040_yxox, Bv9_209050_ujic, Bv9_209070_afxg, Bv9_209080_aeyz, Bv9_209090_cuqy, Bv9_209100_ngqp, Bv9_209101z3186, Bv9_209110_dogr, Bv9_209120_aitd, Bv9_209130_eics,
Bv9_209141z3187, Bv9_209141z3188, Bv9_209150_xzcu, Bv9_209160_qujj, Bv9_209230_cxpu, Bv9_209240_nxdc, Bv9_209250_ynix, Bv9_209270_chaa, Bv9_209290_ninc, Bv9_209320_wgyq, Bv9_209340_sdqh, Bv9_209380_fddp, Bv9_209391z3196, Bv9_209411z3197, Bv9_209421z3198, Bv9_209460_tafa, Bv9_209530_aktr, Bv9_209550_dzrm, Bv9_209551z3201, Bv9_209570_sztn, Bv9_209591z3204, Bv9_209600_asxm, Bv9_209640_ukxq, Bv9_209660_niof, Bv9_209680_qnpt,
Bv9_209700_nmhj, Bv9_209730_fojo, Bv9_209731z3206, Bv9_209780_ykyu, Bv9_209800_ddmw, Bv9_209820_xxxd, Bv9_209890_xqtk, Bv9_209891z3210, Bv9_209900_drjr, Bv9_209910_tzhd, Bv9_209920_ihrd, Bv9_209940_dfqx, Bv9_209951z3213, Bv9_209970_qmqw, Bv9_209991z3215, Bv9_209991z3217, Bv9_210060_mexq, Bv9_210100_cfsd, Bv9_210110_ykpd, Bv9_210111z3223, Bv9_210111z3225, Bv9_210130_ccar, Bv9_210140_uzod, Bv9_210160_hrhf, Bv9_210170_duds,
Bv9_210180_shnt, Bv9_210190_ssfk, Bv9_210210_rjai, Bv9_210220_yxei, Bv9_210230_iyrq, Bv9_210240_ukhp, Bv9_210260_hxzm, Bv9_210270_ygzg, Bv9_210280_zgxj, Bv9_210290_hxwm, Bv9_210291z3228, Bv9_210310_gmnk, Bv9_210331z3231, Bv9_210350_pocm, Bv9_210351z3235, Bv9_210370_mizj, Bv9_210420_tgwo, Bv9_210421z3238, Bv9_210440_cmje, Bv9_210470_dqdj, Bv9_210510_hxxh, Bv9_210521z3241, Bv9_210540_qwyq, Bv9_210550_pmqf, Bv9_210570_scfh,
Bv9_210590_iapx, Bv9_210600_saux, Bv9_210640_ycxr, Bv9_210660_pdtu, Bv9_210710_onxk, Bv9_210720_afwa, Bv9_210730_pjza, Bv9_210760_tnqs, Bv9_210770_epyh, Bv9_210780_meuj, Bv9_210790_dmkr, Bv9_210791z3245, Bv9_210800_dqnx, Bv9_210810_mcrk, Bv9_210820_epfe, Bv9_210830_xtnh, Bv9_210850_jrhz, Bv9_210860_xydz, Bv9_210870_ssgp, Bv9_210880_etud, Bv9_210900_qkkg, Bv9_210920_jfqt, Bv9_210930_kwfz, Bv9_210951z3248, Bv9_210970_hcnd,
Bv9_210990_droo, Bv9_211000_wawm, Bv9_211010_cmxy, Bv9_211030_encd, Bv9_211050_wuax, Bv9_211060_jrqf, Bv9_211070_qish, Bv9_211100_iarn, Bv9_211110_ftsd, Bv9_211140_goft, Bv9_211160_quya, Bv9_211170_yzax, Bv9_211210_ooqk, Bv9_211251z3251, Bv9_211290_chfe, Bv9_211300_hjzj, Bv9_211340_ymuh, Bv9_211371z3258, Bv9_211371z3259, Bv9_211380_kesw, Bv9_211390_ffdg, Bv9_211420_yrok, Bv9_211440_kfnu, Bv9_211450_phhx, Bv9_211480_fzxu
